Pathway: Toluene degradation - Cupriavidus gilardii
KEGG pathway cgd00623
Organism: Cupriavidus gilardii (Prokaryotes > Bacteria > Betaproteobacteria > Cupriavidus)
The steps and any description are KEGG's general ones. This genome's genes are matched to them by orthology.
Class: Metabolism > Xenobiotics biodegradation and metabolism

## Reactions
  3-Methyl-cis,cis-hexadienedioate => 4-Methylmuconolactone. 4-Methylmuconolactone <=> 3-Methyl-cis,cis-hexadienedioate (R05300, EC 5.5.1.1). Catalysed by muconate cycloisomerase: catB (CR3_3275).
  3-Methyl-cis,cis-hexadienedioate <=> 3-Methylmuconolactone (R09229, EC 5.5.1.1). Catalysed by muconate cycloisomerase: catB.
  3-Chloro-2-methyldienelactone => 3-Chloro-2-methylmaleylacetate. 3-Chloro-2-methyldienelactone + H2O <=> 3-Chloro-2-methylmaleylacetate (R09220, EC 3.1.1.45). Catalysed by carboxymethylenebutenolidase: CR3_4462, CR3_1970.
  2-Chloro-5-methyl-cis-dienelactone => 2-Chloro-5-methylmaleylacetate. 2-Chloro-5-methyl-cis-dienelactone + H2O <=> 2-Chloro-5-methylmaleylacetate (R09222, EC 3.1.1.45). Catalysed by carboxymethylenebutenolidase: CR3_4462, CR3_1970.
  2-Chloro-5-methylmaleylacetate => 5-Methylmaleylacetate. 2-Chloro-5-methylmaleylacetate + NADH + H+ <=> 5-Methylmaleylacetate + NAD+ + Hydrochloric acid (R09223, EC 1.3.1.32). Catalysed by maleylacetate reductase: CR3_2774.
  5-Methylmaleylacetate => 2-Methyl-3-oxoadipate. 5-Methylmaleylacetate + NADH + H+ <=> 2-Methyl-3-oxoadipate + NAD+ (R09224, EC 1.3.1.32). Catalysed by maleylacetate reductase: CR3_2774.
